Organism: Helianthus annuus
Source: MapMan bin assignment (PLAZA 5.0)

Genes assigned to this bin (1):
- HanXRQChr11g0332801

MapMan bin: Protein biosynthesis > organelle machinery > plastidial ribosome > large ribosomal subunit proteome > component psRPL19
Identifier: 17.7.2.1.17
Parent bin: Protein biosynthesis > organelle machinery > plastidial ribosome > large ribosomal subunit proteome
